A KEGG organism pathway
Organism: Photobacterium damselae subsp. damselae (Prokaryotes > Bacteria > other Gammaproteobacteria > Photobacterium)
The steps and any description are KEGG's general ones. This genome's genes are matched to them by orthology.

## Reaction sequence 1
1. L-Aspartate => 4-Phospho-L-aspartate. ATP + L-Aspartate <=> ADP + 4-Phospho-L-aspartate (R00480, EC 2.7.2.4). Catalysed by aspartate kinase: CAY62_11570, CAY62_12695; bifunctional aspartokinase / homoserine dehydrogenase 1: CAY62_01810.
2. 4-Phospho-L-aspartate => L-Aspartate 4-semialdehyde. L-Aspartate 4-semialdehyde + Orthophosphate + NADP+ <=> 4-Phospho-L-aspartate + NADPH + H+ (R02291, EC 1.2.1.11). Catalysed by aspartate-semialdehyde dehydrogenase: CAY62_09370, CAY62_09780, CAY62_17330.
3. L-Aspartate 4-semialdehyde <=> L-Homoserine. L-Homoserine + NAD+ <=> L-Aspartate 4-semialdehyde + NADH + H+ (R01773, EC 1.1.1.3). Catalysed by bifunctional aspartokinase / homoserine dehydrogenase 1: CAY62_01810. Alternatively: L-Homoserine + NADP+ <=> L-Aspartate 4-semialdehyde + NADPH + H+ (R01775, EC 1.1.1.3). Catalysed by bifunctional aspartokinase / homoserine dehydrogenase 1: CAY62_01810.
4. L-Homoserine => O-Phospho-L-homoserine. ATP + L-Homoserine <=> ADP + O-Phospho-L-homoserine (R01771, EC 2.7.1.39). Catalysed by homoserine kinase: CAY62_01815.
5. O-Phospho-L-homoserine => L-Threonine. O-Phospho-L-homoserine + H2O <=> L-Threonine + Orthophosphate (R01466, EC 4.2.3.1). Catalysed by threonine synthase: CAY62_01820.

## Reaction sequence 2
1. 3-Phospho-D-glycerate <=> 3-Phosphonooxypyruvate. 3-Phospho-D-glycerate + NAD+ <=> 3-Phosphonooxypyruvate + NADH + H+ (R01513, EC 1.1.1.95). Catalysed by D-3-phosphoglycerate dehydrogenase / 2-oxoglutarate reductase: CAY62_11815.
2. 3-Phosphonooxypyruvate <=> O-Phospho-L-serine. O-Phospho-L-serine + 2-Oxoglutarate <=> 3-Phosphonooxypyruvate + L-Glutamate (R04173, EC 2.6.1.52). Catalysed by phosphoserine aminotransferase: CAY62_04900.
3. O-Phospho-L-serine => L-Serine. O-Phospho-L-serine + H2O <=> L-Serine + Orthophosphate (R00582, EC 3.1.3.3). Catalysed by phosphoserine phosphatase: CAY62_02220.

## Reaction sequence 3
1. Glycine + Lipoylprotein <=> [Protein]-S8-aminomethyldihydrolipoyllysine + CO2 (R03425, EC 1.4.4.2). Catalysed by glycine cleavage system P protein (glycine dehydrogenase): CAY62_16830.
2. [Protein]-S8-aminomethyldihydrolipoyllysine + Tetrahydrofolate <=> Dihydrolipoylprotein + 5,10-Methylenetetrahydrofolate + Ammonia (R04125, EC 2.1.2.10). Catalysed by glycine cleavage system T protein (aminomethyltransferase): gcvT (CAY62_16820).
3. Dihydrolipoylprotein => Lipoylprotein. Dihydrolipoylprotein + NAD+ <=> Lipoylprotein + NADH + H+ (R03815, EC 1.8.1.4). Catalysed by dihydrolipoyl dehydrogenase: CAY62_12195, CAY62_13200.
4. From the substrate of step 2: Glycine + Tetrahydrofolate => Ammonia + 5,10-Methylenetetrahydrofolate. Glycine + Tetrahydrofolate + NAD+ <=> 5,10-Methylenetetrahydrofolate + Ammonia + CO2 + NADH + H+ (R01221, EC 1.4.1.27). Catalysed by glycine cleavage system P protein (glycine dehydrogenase): CAY62_16830; dihydrolipoyl dehydrogenase: CAY62_12195, CAY62_13200; glycine cleavage system T protein (aminomethyltransferase): gcvT; glycine cleavage system H protein: CAY62_11775, CAY62_16825.

## Further reactions
  Glycine <=> L-Serine. 5,10-Methylenetetrahydrofolate + Glycine + H2O <=> Tetrahydrofolate + L-Serine (R00945, EC 2.1.2.1). Catalysed by glycine hydroxymethyltransferase: glyA (CAY62_03010).
  L-Serine => Pyruvate. L-Serine <=> Pyruvate + Ammonia (R00220, EC 4.3.1.17, 4.3.1.19). Catalysed by L-serine dehydratase: CAY62_08000; threonine dehydratase: CAY62_14350.
  L-2,4-Diaminobutanoate => 1,3-Diaminopropane. L-2,4-Diaminobutanoate <=> 1,3-Diaminopropane + CO2 (R07650, EC 4.1.1.86). Catalysed by L-2,4-diaminobutyrate decarboxylase: CAY62_17325.
  L-Threonine <=> Glycine. L-Threonine <=> Glycine + Acetaldehyde (R00751, EC 4.1.2.48). Catalysed by threonine aldolase: CAY62_16870.
  Glycine <=> L-2-Amino-3-oxobutanoic acid. Acetyl-CoA + Glycine <=> CoA + L-2-Amino-3-oxobutanoic acid (R00371, EC 2.3.1.29). Catalysed by glycine C-acetyltransferase: CAY62_07440.
  Glycine <=> Glyoxylate. Glycine + 2-Oxoglutarate <=> Glyoxylate + L-Glutamate (R00372, EC 2.6.1.44). Catalysed by alanine-glyoxylate transaminase / serine-glyoxylate transaminase / serine-pyruvate transaminase: CAY62_12690.
  Glycine => Guanidinoacetate. L-Arginine + Glycine <=> L-Ornithine + Guanidinoacetate (R00565, EC 2.1.4.1). Catalysed by glycine amidinotransferase: CAY62_17855.
  Glycine <=> L-Allothreonine. L-Allothreonine <=> Glycine + Acetaldehyde (R06171, EC 4.1.2.48). Catalysed by threonine aldolase: CAY62_16870.
  L-Threonine => 2-Oxobutanoate. L-Threonine <=> 2-Oxobutanoate + Ammonia (R00996, EC 4.3.1.19). Catalysed by threonine dehydratase: CAY62_14350.
  L-Threonine => L-2-Amino-3-oxobutanoic acid. L-Threonine + NAD+ <=> L-2-Amino-3-oxobutanoic acid + NADH + H+ (R01465, EC 1.1.1.103). Catalysed by threonine 3-dehydrogenase: CAY62_07435.
  L-Serine <=> Hydroxypyruvate. L-Serine + Pyruvate <=> Hydroxypyruvate + L-Alanine (R00585, EC 2.6.1.51). Catalysed by alanine-glyoxylate transaminase / serine-glyoxylate transaminase / serine-pyruvate transaminase: CAY62_12690.
  L-Serine <=> Glycine. L-Serine + Glyoxylate <=> Hydroxypyruvate + Glycine (R00588, EC 2.6.1.45). Catalysed by alanine-glyoxylate transaminase / serine-glyoxylate transaminase / serine-pyruvate transaminase: CAY62_12690.
  L-Serine => Phosphatidylserine. CDP-diacylglycerol + L-Serine <=> CMP + Phosphatidylserine (R01800, EC 2.7.8.8). Catalysed by CDP-diacylglycerol---serine O-phosphatidyltransferase: pssA (CAY62_00380).
  L-Serine => L-Tryptophan. L-Serine + Indoleglycerol phosphate <=> L-Tryptophan + D-Glyceraldehyde 3-phosphate + H2O (R02722, EC 4.2.1.20). Catalysed by tryptophan synthase alpha chain: CAY62_04750; tryptophan synthase beta chain: CAY62_04755.
  D-Glycerate => 2-Phospho-D-glycerate. D-Glycerate + ATP <=> 2-Phospho-D-glycerate + ADP (R08572, EC 2.7.1.165). Catalysed by glycerate 2-kinase: CAY62_12170.
  2-Phospho-D-glycerate <=> 3-Phospho-D-glycerate (R01518, EC 5.4.2.12). Catalysed by 2,3-bisphosphoglycerate-independent phosphoglycerate mutase: CAY62_13385.

## Compounds on the reference map, across all species
CO2; Ammonia; Pyruvate; Glycine; Glyoxylate; L-Aspartate; L-Serine; L-Tryptophan; L-Cysteine; Tetrahydrofolate; 2-Oxobutanoate; Choline; 5,10-Methylenetetrahydrofolate; Hydroxypyruvate; L-Threonine; 3-Phospho-D-glycerate; Sarcosine; D-Glycerate; L-Homoserine; Creatine; 5-Aminolevulinate; L-Aspartate 4-semialdehyde; Methylglyoxal; Betaine aldehyde; Guanidinoacetate; 2-Phospho-D-glycerate; Betaine; D-Serine; 1,3-Diaminopropane; O-Phospho-L-serine; N,N-Dimethylglycine; O-Phospho-L-homoserine; [Protein]-S8-aminomethyldihydrolipoyllysine; Aminoacetone; Lipoylprotein; L-Cystathionine; Phosphatidylserine; Dihydrolipoylprotein; 4-Phospho-L-aspartate; (R)-1-Aminopropan-2-ol; 3-Phosphonooxypyruvate; L-2,4-Diaminobutanoate; L-2-Amino-3-oxobutanoic acid; L-Allothreonine; Ectoine; N(gamma)-Acetyldiaminobutyrate; 5-Hydroxyectoine; N(alpha)-Acetyl-L-2,4-diaminobutyrate

The pathway described above: Glycine, serine and threonine metabolism - Photobacterium damselae subsp. damselae
KEGG pathway pds00260
Class: Metabolism > Amino acid metabolism

Serine is derived from 3-phospho-D-glycerate, an intermediate of glycolysis, and glycine is derived from serine. Threonine is an essential amino acid, which animals cannot synthesize. In bacteria and plants, threonine is derived from aspartate.

## Modules complete in this genome
  Serine biosynthesis, glycerate-3P => serine (M00020)
  Threonine biosynthesis, aspartate => homoserine => threonine (M00018)
  Glycine cleavage system (M00621)

## Related pathways
  Glycolysis / Gluconeogenesis; Citrate cycle (TCA cycle); Purine metabolism; Alanine, aspartate and glutamate metabolism; Cysteine and methionine metabolism; Valine, leucine and isoleucine biosynthesis; Lysine biosynthesis; Arginine and proline metabolism; Cyanoamino acid metabolism; D-Amino acid metabolism; Glycerophospholipid metabolism; Sphingolipid metabolism; Pyruvate metabolism; Glyoxylate and dicarboxylate metabolism; Propanoate metabolism; Methane metabolism; Porphyrin metabolism; Sulfur metabolism
